# ZBTB14
Organism: Homo sapiens
Evidence: text mining, prediction, high-throughput screens or automatic expansion of pathway diagrams; not curated as such by hand
Identifier: O43829
Protein name: Zinc finger and BTB domain-containing protein 14

Text-mined or predicted regulation:
1. SP1 (Transcription factor Sp1) induces transcription of ZBTB14 [ExTRI, GEREDB; PMID 9618270]
2. ZBTB14 (Zinc finger and BTB domain-containing protein 14) induces transcription of ZBTB14 [ExTRI; PMID 9618270]
3. Transcription factors without a cited paper, each regulates transcription of ZBTB14: CEBPA, E2F4, ETS1, HNF4A, STAT1, TFAP2C [PAZAR, DoRothEA confidence D]; CTCF [ARACNe-GTEx, PAZAR, DoRothEA confidence D]; E2F1, EGR1 [PAZAR, ReMap, DoRothEA confidence B]; E2F5, FOXJ2, TFDP1, ZHX2, ZNF197, ZNF584, ZNF639, ZNF644, ZNF766, ZNF83 [ReMap, DoRothEA confidence D]; FOXA1, PRDM14 [HOCOMOCO, PAZAR, DoRothEA confidence C]